MapMan bin: Cell wall organisation > hemicellulose > xylan > modification and degradation
Species: Carpinus fangiana
Database: MapMan bin assignment (PLAZA 5.0)
Identifier: 21.2.2.2
Parent bin: Cell wall organisation > hemicellulose > xylan
Child terms with annotated genes: Cell wall organisation > hemicellulose > xylan > modification and degradation > O-acetyltransferase (RWA) (1); Cell wall organisation > hemicellulose > xylan > modification and degradation > xylan O-acetyltransferase (XOAT) (6); Cell wall organisation > hemicellulose > xylan > modification and degradation > glucuronoxylan 4-O-methyltransferase (2); Cell wall organisation > hemicellulose > xylan > modification and degradation > endo-beta-1,4-xylanase (1)

Cell wall organisation > hemicellulose > xylan > modification and degradation > O-acetyltransferase (RWA) (1):
Cfa015279

Cell wall organisation > hemicellulose > xylan > modification and degradation > xylan O-acetyltransferase (XOAT) (6):
- Cfa001270
- Cfa017127
- Cfa017187
- Cfa014715
- Cfa001306
- Cfa019591

Cell wall organisation > hemicellulose > xylan > modification and degradation > glucuronoxylan 4-O-methyltransferase (2):
Cfa004468, Cfa008112

Cell wall organisation > hemicellulose > xylan > modification and degradation > endo-beta-1,4-xylanase (1):
- Cfa017916
